7,8-dihydroneopterin triphosphate biosynthesis in Haloarcula quadrata

Class: Cofactor biosynthesis. Proteins placed by automatic annotation (unreviewed entries).

Sub-pathway: 7,8-dihydroneopterin triphosphate from GTP
Step 1 of 1: GTP cyclohydrolase I (EC 3.5.4.16). Genes: BDK61_4024 (A0A495QW92)
  GTP + H2O = 7,8-dihydroneopterin 3'-triphosphate + formate + H(+) [RHEA:17473]
